Pathway: Tryptophan metabolism - Tepidanaerobacter acetatoxydans Re1
KEGG pathway tep00380
Organism: Tepidanaerobacter acetatoxydans Re1 (Prokaryotes > Bacteria > Clostridia > Tepidanaerobacter)
Derived from the reference map by orthology, which does not show that the pathway is active here.
Class: Metabolism > Amino acid metabolism

[Reactions]
- L-Tryptophan => Indole. L-Tryptophan + H2O <=> Indole + Pyruvate + Ammonia (R00673, EC 4.1.99.1). Catalysed by tryptophanase: TepRe1_2348.
- Indole-3-acetaldehyde => Indole-3-acetate. Indole-3-acetaldehyde + NAD+ + H2O <=> Indole-3-acetate + NADH + H+ (R02678, EC 1.2.1.3). Catalysed by aldehyde dehydrogenase (NAD+): TepRe1_0132.
- (Indol-3-yl)acetamide => Indole-3-acetate. (Indol-3-yl)acetamide + H2O <=> Indole-3-acetate + Ammonia (R03096, EC 3.5.1.4). Catalysed by amidase: TepRe1_0538.
- 2-Oxoadipate => Glutaryl-CoA. 2-Oxoadipate + CoA + NAD+ <=> Glutaryl-CoA + CO2 + NADH + H+ (R01933, EC 1.2.1.-). Catalysed by dihydrolipoyl dehydrogenase: TepRe1_0308, TepRe1_0556, TepRe1_0645.
- 5-Hydroxyindoleacetaldehyde => 5-Hydroxyindoleacetate. 5-Hydroxyindoleacetaldehyde + NAD+ + H2O <=> 5-Hydroxyindoleacetate + H+ + NADH (R04903, EC 1.2.1.3). Catalysed by aldehyde dehydrogenase (NAD+): TepRe1_0132.

[Compounds on the reference map, across all species]
Acetyl-CoA; L-Tryptophan; Anthranilate; 2-Oxoadipate; L-Kynurenine; Indolepyruvate; Acetoacetyl-CoA; Tryptamine; Indole; Glutaryl-CoA; 3-Hydroxyanthranilate; Indole-3-acetaldehyde; 5-Hydroxy-L-tryptophan; Serotonin; Crotonoyl-CoA; Indole-3-acetate; Indole-3-ethanol; N-Acetylserotonin; 7,8-Dihydroxykynurenate; (S)-3-Hydroxybutanoyl-CoA; 7,8-Dihydro-7,8-dihydroxykynurenate; 4-(2-Aminophenyl)-2,4-dioxobutanoate; Melatonin; 4-Hydroxy-2-quinolinecarboxylic acid; 2-Aminophenol; 2-Aminophenoxazin-3-one; N-Acetylisatin; 2-Aminomuconate; N-Acetylindoxyl; Xanthurenic acid; (Indol-3-yl)acetamide; L-Formylkynurenine; 2,3-Dihydroxyindole; Indole-3-acetaldehyde oxime; 3-Indoleacetonitrile; 3-Hydroxy-L-kynurenine; (Indol-3-yl)glycolaldehyde; gamma-Oxalocrotonate; 2-Formylaminobenzaldehyde; Quinolinate; 2-Aminomuconate semialdehyde; 2-Amino-3-carboxymuconate semialdehyde; 5-Hydroxyindoleacetaldehyde; 5-Hydroxyindoleacetate; 3-Hydroxykynurenamine; 4,8-Dihydroxyquinoline; 5-Hydroxykynurenamine; 4,6-Dihydroxyquinoline; Cinnavalininate; 5-(3'-Carboxy-3'-oxopropenyl)-4,6-dihydroxypicolinate; Formyl-N-acetyl-5-methoxykynurenamine; 6-Hydroxymelatonin; 3-Methylindolepyruvate; 4-(2-Amino-3-hydroxyphenyl)-2,4-dioxobutanoate; 5-Hydroxyindolepyruvate; Formyl-5-hydroxykynurenamine; 5-Hydroxy-N-formylkynurenine; 5-Hydroxykynurenine; 4-(2-Amino-5-hydroxyphenyl)-2,4-dioxobutanoate; Formylanthranilate; 5-(2'-Formylethyl)-4,6-dihydroxypicolinate; 5-(2'-Carboxyethyl)-4,6-dihydroxypicolinate; 5-(3'-Carboxy-3'-oxopropyl)-4,6-dihydroxypicolinate; Indoxyl; 5-Methoxytryptamine; 5-Methoxyindoleacetate; 6-Hydroxykynurenate; 8-Methoxykynurenate; 3-Methoxyanthranilate; 5-Hydroxyindoleacetylglycine; 3-Methyldioxyindole; 2-Formaminobenzoylacetate; Glucobrassicin; N-Methylserotonin; N-Methyltryptamine; Skatole; Picolinic acid; Indolylmethylthiohydroximate; Indolylmethyl-desulfoglucosinolate; S-(Indolylmethylthiohydroximoyl)-L-cysteine; N-Hydroxyl-tryptamine; (R)-(Indol-3-yl)lactate; 2-Oxoindole-3-acetate

[Related pathways]
- Glycolysis / Gluconeogenesis; Benzoate degradation; Phenylalanine, tyrosine and tryptophan biosynthesis; Aminobenzoate degradation; Nicotinate and nicotinamide metabolism
